Organism: Azospirillum lipoferum 4B. Proteins placed by automatic annotation (unreviewed entries).

Sub-pathway: glutathione from L-cysteine and L-glutamate
Step 2 of 2: glutathione synthase (EC 6.3.2.3). Genes: gshB (AZOLI_3121, G7Z783)
  gamma-L-glutamyl-L-cysteine + glycine + ATP = glutathione + ADP + phosphate + H(+) [RHEA:13557]

Pathway: glutathione biosynthesis (sulfur metabolism) in Azospirillum lipoferum 4B.
